# Oxidative phosphorylation - Borrelia garinii subsp. bavariensis
KEGG pathway bga00190
Organism: Borrelia garinii subsp. bavariensis (Prokaryotes > Bacteria > Spirochaetota > Borreliella)
Derived from the reference map by orthology, which does not show that the pathway is active here.
Class: Metabolism > Energy metabolism

## Genes
* atpA (BG0095): V-type ATPase, subunit A [K02117; EC 7.1.2.2, 7.2.2.1]
* atpB (BG0094): V-type ATPase, subunit B [K02118]
* atpD (BG0093): V-type ATPase, subunit D [K02120]
* BG0097: V-type ATPase, subunit E, putative [K02121]
* BG0092: V-type ATPase, subunit I, putative [K02123]
* BG0091: V-type ATPase, subunit K, putative [K02124]
